RIPK1-mediated regulated necrosis

Organism: Canis familiaris
Source: Reactome R-CFA-5213460; GO: necroptotic process (GO:0070266)

Inferred computationally, by protein orthology, from the curated human pathway; names of forms and residue numbers follow that pathway's proteins.

References, PMID: 10521396, 17644308, 21737330, 23410748, 11101870, 22265413, 27999433, 24703947, 29681455, 24452471, 24557836, 18408713, 34999730, 24012422, 24507727, 31553902, 32234780, 31712266, 32561730, 29445128, 28666573, 24059293, 22421439, 16408008, 10969767, 19524513, 12181749, 19524512, 30509860, 19498109, 24773756, 34750357, 32561735, 22123964, 23612963, 24098568

Part of: Regulated Necrosis
Child pathways:
- Regulation of necroptotic cell death

Steps in order:

Step 1. RIPK1 is phosphorylated
Inputs: RIPK1:RIPK3 + ATP
Outputs: p-S-RIPK1:RIPK3 + ADP
Takes place in: cytosol
Enzyme or catalyst: RIPK1:RIPK3, protein serine/threonine kinase activity (active unit: RIPK1) (EC 2.7.11.-)
Inhibited by: RIPK1:RIPK3:sorafenib, ponatinib, pazopanib
Where:
  RIPK1:RIPK3 = complex of RIPK1, RIPK3
  p-S-RIPK1:RIPK3 = complex of phospho-RIPK1 {O-phospho-L-serine at 166}, RIPK3
  RIPK1:RIPK3:sorafenib, ponatinib, pazopanib = complex of RIPK1:RIPK3, sorafenib, ponatinib
  sorafenib, ponatinib = any of AP24534, sorafenib, GW 78603
  AP24534 = ponatinib [Guide to Pharmacology:5890]
  sorafenib = sorafenib [Guide to Pharmacology:5711]
  GW 78603 = pazopanib [Guide to Pharmacology:5698]
References, PMID: 11101870, 24059293, 25996294, 25801023, 25801024, 19524513, 18408713, 19524512, 30988283, 32269263, 29464983, 26344099, 30146158, 11734559, 30420664, 28661484
Followed by: step 3

Step 2. RIPK3 is phosphorylated
Inputs: p-S-RIPK1:RIPK3 + 2 ATP
Outputs: p-S166-RIPK1:p-S199,227-RIPK3 + 2 ADP
Takes place in: cytosol
Enzyme or catalyst: RIPK1:RIPK3, protein serine/threonine kinase activity (active unit: RIPK1) (EC 2.7.11.-)
Inhibited by: RIPK1:RIPK3:sorafenib, ponatinib, pazopanib
Where:
  p-S166-RIPK1:p-S199,227-RIPK3 = complex of phospho-RIPK1 {O-phospho-L-serine at 166}, phospho-RIPK3 {O-phospho-L-serine at 199, O-phospho-L-serine at 227}
References, PMID: 11101870, 22265413, 24059293, 25996294, 25459880, 29681455, 24557836, 19524513, 18408713, 19524512, 24902904, 24902899, 30131368, 29464983, 11734559, 23612963, 28661484
Followed by: step 3

Step 3. RIPK1:RIPK3 oligomerizes to form amyloid-like fibrils
Inputs: p-S166-RIPK1:p-S199,227-RIPK3
Outputs: p-S-RIPK1:p-S199,227-RIPK3 oligomer
Takes place in: cytosol
References, PMID: 24902899, 30131368, 29681455, 22817896, 24902904

Genes (sub-pathways included) (19): A0A8I3NUE4, A0A8I3PFZ3, BIRC2, BIRC3, BIRC4, CASP8, CDC37, HSP90AA1, OGT, PELI1, PRKN, RIPK1, RIPK3, RPS27A, STUB1, TRADD, TRAF2, UBA52, UBE2L3